# evm_27.TU.AmTr_v1.0_scaffold00002.671 targets (part 1 of 7)

Organism: Amborella trichopoda
Source: PlantRegMap
Method: promoter scan with the factor's binding motif, no further support

Genes with the motif in their promoter (5078):
evm_27.TU.AmTr_v1.0_scaffold00001.10 evm_27.TU.AmTr_v1.0_scaffold00001.100 evm_27.TU.AmTr_v1.0_scaffold00001.113 evm_27.TU.AmTr_v1.0_scaffold00001.114 evm_27.TU.AmTr_v1.0_scaffold00001.127 evm_27.TU.AmTr_v1.0_scaffold00001.131 evm_27.TU.AmTr_v1.0_scaffold00001.137 evm_27.TU.AmTr_v1.0_scaffold00001.141 evm_27.TU.AmTr_v1.0_scaffold00001.149 evm_27.TU.AmTr_v1.0_scaffold00001.15 evm_27.TU.AmTr_v1.0_scaffold00001.161 evm_27.TU.AmTr_v1.0_scaffold00001.168 evm_27.TU.AmTr_v1.0_scaffold00001.181 evm_27.TU.AmTr_v1.0_scaffold00001.182 evm_27.TU.AmTr_v1.0_scaffold00001.188 evm_27.TU.AmTr_v1.0_scaffold00001.19 evm_27.TU.AmTr_v1.0_scaffold00001.193 evm_27.TU.AmTr_v1.0_scaffold00001.198 evm_27.TU.AmTr_v1.0_scaffold00001.2 evm_27.TU.AmTr_v1.0_scaffold00001.200 evm_27.TU.AmTr_v1.0_scaffold00001.204 evm_27.TU.AmTr_v1.0_scaffold00001.208 evm_27.TU.AmTr_v1.0_scaffold00001.219 evm_27.TU.AmTr_v1.0_scaffold00001.222 evm_27.TU.AmTr_v1.0_scaffold00001.230
evm_27.TU.AmTr_v1.0_scaffold00001.231 evm_27.TU.AmTr_v1.0_scaffold00001.235 evm_27.TU.AmTr_v1.0_scaffold00001.242 evm_27.TU.AmTr_v1.0_scaffold00001.25 evm_27.TU.AmTr_v1.0_scaffold00001.256 evm_27.TU.AmTr_v1.0_scaffold00001.265 evm_27.TU.AmTr_v1.0_scaffold00001.270 evm_27.TU.AmTr_v1.0_scaffold00001.271 evm_27.TU.AmTr_v1.0_scaffold00001.28 evm_27.TU.AmTr_v1.0_scaffold00001.280 evm_27.TU.AmTr_v1.0_scaffold00001.285 evm_27.TU.AmTr_v1.0_scaffold00001.294 evm_27.TU.AmTr_v1.0_scaffold00001.298 evm_27.TU.AmTr_v1.0_scaffold00001.30 evm_27.TU.AmTr_v1.0_scaffold00001.300 evm_27.TU.AmTr_v1.0_scaffold00001.301 evm_27.TU.AmTr_v1.0_scaffold00001.303 evm_27.TU.AmTr_v1.0_scaffold00001.306 evm_27.TU.AmTr_v1.0_scaffold00001.309 evm_27.TU.AmTr_v1.0_scaffold00001.311 evm_27.TU.AmTr_v1.0_scaffold00001.312 evm_27.TU.AmTr_v1.0_scaffold00001.316 evm_27.TU.AmTr_v1.0_scaffold00001.32 evm_27.TU.AmTr_v1.0_scaffold00001.320 evm_27.TU.AmTr_v1.0_scaffold00001.325
evm_27.TU.AmTr_v1.0_scaffold00001.328 evm_27.TU.AmTr_v1.0_scaffold00001.330 evm_27.TU.AmTr_v1.0_scaffold00001.332 evm_27.TU.AmTr_v1.0_scaffold00001.345 evm_27.TU.AmTr_v1.0_scaffold00001.347 evm_27.TU.AmTr_v1.0_scaffold00001.350 evm_27.TU.AmTr_v1.0_scaffold00001.351 evm_27.TU.AmTr_v1.0_scaffold00001.354 evm_27.TU.AmTr_v1.0_scaffold00001.371 evm_27.TU.AmTr_v1.0_scaffold00001.376 evm_27.TU.AmTr_v1.0_scaffold00001.393 evm_27.TU.AmTr_v1.0_scaffold00001.398 evm_27.TU.AmTr_v1.0_scaffold00001.4 evm_27.TU.AmTr_v1.0_scaffold00001.402 evm_27.TU.AmTr_v1.0_scaffold00001.403 evm_27.TU.AmTr_v1.0_scaffold00001.409 evm_27.TU.AmTr_v1.0_scaffold00001.414 evm_27.TU.AmTr_v1.0_scaffold00001.420 evm_27.TU.AmTr_v1.0_scaffold00001.421 evm_27.TU.AmTr_v1.0_scaffold00001.423 evm_27.TU.AmTr_v1.0_scaffold00001.435 evm_27.TU.AmTr_v1.0_scaffold00001.445 evm_27.TU.AmTr_v1.0_scaffold00001.449 evm_27.TU.AmTr_v1.0_scaffold00001.46 evm_27.TU.AmTr_v1.0_scaffold00001.465
evm_27.TU.AmTr_v1.0_scaffold00001.473 evm_27.TU.AmTr_v1.0_scaffold00001.474 evm_27.TU.AmTr_v1.0_scaffold00001.477 evm_27.TU.AmTr_v1.0_scaffold00001.478 evm_27.TU.AmTr_v1.0_scaffold00001.482 evm_27.TU.AmTr_v1.0_scaffold00001.49 evm_27.TU.AmTr_v1.0_scaffold00001.493 evm_27.TU.AmTr_v1.0_scaffold00001.494 evm_27.TU.AmTr_v1.0_scaffold00001.499 evm_27.TU.AmTr_v1.0_scaffold00001.51 evm_27.TU.AmTr_v1.0_scaffold00001.511 evm_27.TU.AmTr_v1.0_scaffold00001.519 evm_27.TU.AmTr_v1.0_scaffold00001.52 evm_27.TU.AmTr_v1.0_scaffold00001.520 evm_27.TU.AmTr_v1.0_scaffold00001.523 evm_27.TU.AmTr_v1.0_scaffold00001.527 evm_27.TU.AmTr_v1.0_scaffold00001.530 evm_27.TU.AmTr_v1.0_scaffold00001.534 evm_27.TU.AmTr_v1.0_scaffold00001.538 evm_27.TU.AmTr_v1.0_scaffold00001.551 evm_27.TU.AmTr_v1.0_scaffold00001.552 evm_27.TU.AmTr_v1.0_scaffold00001.56 evm_27.TU.AmTr_v1.0_scaffold00001.580 evm_27.TU.AmTr_v1.0_scaffold00001.581 evm_27.TU.AmTr_v1.0_scaffold00001.587
evm_27.TU.AmTr_v1.0_scaffold00001.597 evm_27.TU.AmTr_v1.0_scaffold00001.6 evm_27.TU.AmTr_v1.0_scaffold00001.61 evm_27.TU.AmTr_v1.0_scaffold00001.65 evm_27.TU.AmTr_v1.0_scaffold00001.70 evm_27.TU.AmTr_v1.0_scaffold00001.71 evm_27.TU.AmTr_v1.0_scaffold00001.74 evm_27.TU.AmTr_v1.0_scaffold00001.77 evm_27.TU.AmTr_v1.0_scaffold00001.8 evm_27.TU.AmTr_v1.0_scaffold00001.80 evm_27.TU.AmTr_v1.0_scaffold00001.83 evm_27.TU.AmTr_v1.0_scaffold00001.86 evm_27.TU.AmTr_v1.0_scaffold00001.87 evm_27.TU.AmTr_v1.0_scaffold00001.90 evm_27.TU.AmTr_v1.0_scaffold00001.93 evm_27.TU.AmTr_v1.0_scaffold00001.95 evm_27.TU.AmTr_v1.0_scaffold00002.1 evm_27.TU.AmTr_v1.0_scaffold00002.101 evm_27.TU.AmTr_v1.0_scaffold00002.105 evm_27.TU.AmTr_v1.0_scaffold00002.107 evm_27.TU.AmTr_v1.0_scaffold00002.11 evm_27.TU.AmTr_v1.0_scaffold00002.110 evm_27.TU.AmTr_v1.0_scaffold00002.112 evm_27.TU.AmTr_v1.0_scaffold00002.128 evm_27.TU.AmTr_v1.0_scaffold00002.133
evm_27.TU.AmTr_v1.0_scaffold00002.141 evm_27.TU.AmTr_v1.0_scaffold00002.149 evm_27.TU.AmTr_v1.0_scaffold00002.159 evm_27.TU.AmTr_v1.0_scaffold00002.162 evm_27.TU.AmTr_v1.0_scaffold00002.17 evm_27.TU.AmTr_v1.0_scaffold00002.171 evm_27.TU.AmTr_v1.0_scaffold00002.178 evm_27.TU.AmTr_v1.0_scaffold00002.18 evm_27.TU.AmTr_v1.0_scaffold00002.181 evm_27.TU.AmTr_v1.0_scaffold00002.182 evm_27.TU.AmTr_v1.0_scaffold00002.183 evm_27.TU.AmTr_v1.0_scaffold00002.185 evm_27.TU.AmTr_v1.0_scaffold00002.191 evm_27.TU.AmTr_v1.0_scaffold00002.197 evm_27.TU.AmTr_v1.0_scaffold00002.2 evm_27.TU.AmTr_v1.0_scaffold00002.201 evm_27.TU.AmTr_v1.0_scaffold00002.213 evm_27.TU.AmTr_v1.0_scaffold00002.219 evm_27.TU.AmTr_v1.0_scaffold00002.226 evm_27.TU.AmTr_v1.0_scaffold00002.227 evm_27.TU.AmTr_v1.0_scaffold00002.234 evm_27.TU.AmTr_v1.0_scaffold00002.235 evm_27.TU.AmTr_v1.0_scaffold00002.240 evm_27.TU.AmTr_v1.0_scaffold00002.264 evm_27.TU.AmTr_v1.0_scaffold00002.268
evm_27.TU.AmTr_v1.0_scaffold00002.271 evm_27.TU.AmTr_v1.0_scaffold00002.276 evm_27.TU.AmTr_v1.0_scaffold00002.279 evm_27.TU.AmTr_v1.0_scaffold00002.283 evm_27.TU.AmTr_v1.0_scaffold00002.286 evm_27.TU.AmTr_v1.0_scaffold00002.288 evm_27.TU.AmTr_v1.0_scaffold00002.289 evm_27.TU.AmTr_v1.0_scaffold00002.29 evm_27.TU.AmTr_v1.0_scaffold00002.295 evm_27.TU.AmTr_v1.0_scaffold00002.296 evm_27.TU.AmTr_v1.0_scaffold00002.304 evm_27.TU.AmTr_v1.0_scaffold00002.305 evm_27.TU.AmTr_v1.0_scaffold00002.307 evm_27.TU.AmTr_v1.0_scaffold00002.318 evm_27.TU.AmTr_v1.0_scaffold00002.326 evm_27.TU.AmTr_v1.0_scaffold00002.328 evm_27.TU.AmTr_v1.0_scaffold00002.345 evm_27.TU.AmTr_v1.0_scaffold00002.354 evm_27.TU.AmTr_v1.0_scaffold00002.356 evm_27.TU.AmTr_v1.0_scaffold00002.358 evm_27.TU.AmTr_v1.0_scaffold00002.359 evm_27.TU.AmTr_v1.0_scaffold00002.364 evm_27.TU.AmTr_v1.0_scaffold00002.366 evm_27.TU.AmTr_v1.0_scaffold00002.367 evm_27.TU.AmTr_v1.0_scaffold00002.368
evm_27.TU.AmTr_v1.0_scaffold00002.369 evm_27.TU.AmTr_v1.0_scaffold00002.37 evm_27.TU.AmTr_v1.0_scaffold00002.375 evm_27.TU.AmTr_v1.0_scaffold00002.378 evm_27.TU.AmTr_v1.0_scaffold00002.382 evm_27.TU.AmTr_v1.0_scaffold00002.384 evm_27.TU.AmTr_v1.0_scaffold00002.391 evm_27.TU.AmTr_v1.0_scaffold00002.398 evm_27.TU.AmTr_v1.0_scaffold00002.402 evm_27.TU.AmTr_v1.0_scaffold00002.404 evm_27.TU.AmTr_v1.0_scaffold00002.41 evm_27.TU.AmTr_v1.0_scaffold00002.410 evm_27.TU.AmTr_v1.0_scaffold00002.411 evm_27.TU.AmTr_v1.0_scaffold00002.43 evm_27.TU.AmTr_v1.0_scaffold00002.441 evm_27.TU.AmTr_v1.0_scaffold00002.442 evm_27.TU.AmTr_v1.0_scaffold00002.449 evm_27.TU.AmTr_v1.0_scaffold00002.452 evm_27.TU.AmTr_v1.0_scaffold00002.455 evm_27.TU.AmTr_v1.0_scaffold00002.456 evm_27.TU.AmTr_v1.0_scaffold00002.46 evm_27.TU.AmTr_v1.0_scaffold00002.461 evm_27.TU.AmTr_v1.0_scaffold00002.466 evm_27.TU.AmTr_v1.0_scaffold00002.472 evm_27.TU.AmTr_v1.0_scaffold00002.476
evm_27.TU.AmTr_v1.0_scaffold00002.479 evm_27.TU.AmTr_v1.0_scaffold00002.48 evm_27.TU.AmTr_v1.0_scaffold00002.492 evm_27.TU.AmTr_v1.0_scaffold00002.496 evm_27.TU.AmTr_v1.0_scaffold00002.499 evm_27.TU.AmTr_v1.0_scaffold00002.505 evm_27.TU.AmTr_v1.0_scaffold00002.507 evm_27.TU.AmTr_v1.0_scaffold00002.510 evm_27.TU.AmTr_v1.0_scaffold00002.516 evm_27.TU.AmTr_v1.0_scaffold00002.527 evm_27.TU.AmTr_v1.0_scaffold00002.530 evm_27.TU.AmTr_v1.0_scaffold00002.534 evm_27.TU.AmTr_v1.0_scaffold00002.538 evm_27.TU.AmTr_v1.0_scaffold00002.539 evm_27.TU.AmTr_v1.0_scaffold00002.54 evm_27.TU.AmTr_v1.0_scaffold00002.542 evm_27.TU.AmTr_v1.0_scaffold00002.545 evm_27.TU.AmTr_v1.0_scaffold00002.550 evm_27.TU.AmTr_v1.0_scaffold00002.551 evm_27.TU.AmTr_v1.0_scaffold00002.557 evm_27.TU.AmTr_v1.0_scaffold00002.558 evm_27.TU.AmTr_v1.0_scaffold00002.559 evm_27.TU.AmTr_v1.0_scaffold00002.565 evm_27.TU.AmTr_v1.0_scaffold00002.568 evm_27.TU.AmTr_v1.0_scaffold00002.574
evm_27.TU.AmTr_v1.0_scaffold00002.575 evm_27.TU.AmTr_v1.0_scaffold00002.58 evm_27.TU.AmTr_v1.0_scaffold00002.582 evm_27.TU.AmTr_v1.0_scaffold00002.584 evm_27.TU.AmTr_v1.0_scaffold00002.586 evm_27.TU.AmTr_v1.0_scaffold00002.587 evm_27.TU.AmTr_v1.0_scaffold00002.597 evm_27.TU.AmTr_v1.0_scaffold00002.6 evm_27.TU.AmTr_v1.0_scaffold00002.604 evm_27.TU.AmTr_v1.0_scaffold00002.605 evm_27.TU.AmTr_v1.0_scaffold00002.609 evm_27.TU.AmTr_v1.0_scaffold00002.614 evm_27.TU.AmTr_v1.0_scaffold00002.617 evm_27.TU.AmTr_v1.0_scaffold00002.62 evm_27.TU.AmTr_v1.0_scaffold00002.632 evm_27.TU.AmTr_v1.0_scaffold00002.636 evm_27.TU.AmTr_v1.0_scaffold00002.643 evm_27.TU.AmTr_v1.0_scaffold00002.644 evm_27.TU.AmTr_v1.0_scaffold00002.649 evm_27.TU.AmTr_v1.0_scaffold00002.656 evm_27.TU.AmTr_v1.0_scaffold00002.664 evm_27.TU.AmTr_v1.0_scaffold00002.666 evm_27.TU.AmTr_v1.0_scaffold00002.669 evm_27.TU.AmTr_v1.0_scaffold00002.670 evm_27.TU.AmTr_v1.0_scaffold00002.68
evm_27.TU.AmTr_v1.0_scaffold00002.69 evm_27.TU.AmTr_v1.0_scaffold00002.72 evm_27.TU.AmTr_v1.0_scaffold00002.75 evm_27.TU.AmTr_v1.0_scaffold00002.77 evm_27.TU.AmTr_v1.0_scaffold00002.82 evm_27.TU.AmTr_v1.0_scaffold00002.83 evm_27.TU.AmTr_v1.0_scaffold00002.87 evm_27.TU.AmTr_v1.0_scaffold00002.95 evm_27.TU.AmTr_v1.0_scaffold00002.96 evm_27.TU.AmTr_v1.0_scaffold00003.103 evm_27.TU.AmTr_v1.0_scaffold00003.104 evm_27.TU.AmTr_v1.0_scaffold00003.108 evm_27.TU.AmTr_v1.0_scaffold00003.111 evm_27.TU.AmTr_v1.0_scaffold00003.12 evm_27.TU.AmTr_v1.0_scaffold00003.121 evm_27.TU.AmTr_v1.0_scaffold00003.123 evm_27.TU.AmTr_v1.0_scaffold00003.129 evm_27.TU.AmTr_v1.0_scaffold00003.130 evm_27.TU.AmTr_v1.0_scaffold00003.137 evm_27.TU.AmTr_v1.0_scaffold00003.141 evm_27.TU.AmTr_v1.0_scaffold00003.142 evm_27.TU.AmTr_v1.0_scaffold00003.143 evm_27.TU.AmTr_v1.0_scaffold00003.151 evm_27.TU.AmTr_v1.0_scaffold00003.156 evm_27.TU.AmTr_v1.0_scaffold00003.162
evm_27.TU.AmTr_v1.0_scaffold00003.172 evm_27.TU.AmTr_v1.0_scaffold00003.184 evm_27.TU.AmTr_v1.0_scaffold00003.192 evm_27.TU.AmTr_v1.0_scaffold00003.195 evm_27.TU.AmTr_v1.0_scaffold00003.20 evm_27.TU.AmTr_v1.0_scaffold00003.202 evm_27.TU.AmTr_v1.0_scaffold00003.203 evm_27.TU.AmTr_v1.0_scaffold00003.207 evm_27.TU.AmTr_v1.0_scaffold00003.209 evm_27.TU.AmTr_v1.0_scaffold00003.227 evm_27.TU.AmTr_v1.0_scaffold00003.228 evm_27.TU.AmTr_v1.0_scaffold00003.233 evm_27.TU.AmTr_v1.0_scaffold00003.238 evm_27.TU.AmTr_v1.0_scaffold00003.240 evm_27.TU.AmTr_v1.0_scaffold00003.244 evm_27.TU.AmTr_v1.0_scaffold00003.25 evm_27.TU.AmTr_v1.0_scaffold00003.253 evm_27.TU.AmTr_v1.0_scaffold00003.256 evm_27.TU.AmTr_v1.0_scaffold00003.26 evm_27.TU.AmTr_v1.0_scaffold00003.269 evm_27.TU.AmTr_v1.0_scaffold00003.272 evm_27.TU.AmTr_v1.0_scaffold00003.287 evm_27.TU.AmTr_v1.0_scaffold00003.289 evm_27.TU.AmTr_v1.0_scaffold00003.290 evm_27.TU.AmTr_v1.0_scaffold00003.292
evm_27.TU.AmTr_v1.0_scaffold00003.293 evm_27.TU.AmTr_v1.0_scaffold00003.299 evm_27.TU.AmTr_v1.0_scaffold00003.303 evm_27.TU.AmTr_v1.0_scaffold00003.307 evm_27.TU.AmTr_v1.0_scaffold00003.312 evm_27.TU.AmTr_v1.0_scaffold00003.32 evm_27.TU.AmTr_v1.0_scaffold00003.322 evm_27.TU.AmTr_v1.0_scaffold00003.333 evm_27.TU.AmTr_v1.0_scaffold00003.335 evm_27.TU.AmTr_v1.0_scaffold00003.336 evm_27.TU.AmTr_v1.0_scaffold00003.340 evm_27.TU.AmTr_v1.0_scaffold00003.345 evm_27.TU.AmTr_v1.0_scaffold00003.346 evm_27.TU.AmTr_v1.0_scaffold00003.350 evm_27.TU.AmTr_v1.0_scaffold00003.353 evm_27.TU.AmTr_v1.0_scaffold00003.354 evm_27.TU.AmTr_v1.0_scaffold00003.361 evm_27.TU.AmTr_v1.0_scaffold00003.362 evm_27.TU.AmTr_v1.0_scaffold00003.366 evm_27.TU.AmTr_v1.0_scaffold00003.37 evm_27.TU.AmTr_v1.0_scaffold00003.371 evm_27.TU.AmTr_v1.0_scaffold00003.373 evm_27.TU.AmTr_v1.0_scaffold00003.38 evm_27.TU.AmTr_v1.0_scaffold00003.382 evm_27.TU.AmTr_v1.0_scaffold00003.392
evm_27.TU.AmTr_v1.0_scaffold00003.400 evm_27.TU.AmTr_v1.0_scaffold00003.402 evm_27.TU.AmTr_v1.0_scaffold00003.403 evm_27.TU.AmTr_v1.0_scaffold00003.409 evm_27.TU.AmTr_v1.0_scaffold00003.411 evm_27.TU.AmTr_v1.0_scaffold00003.415 evm_27.TU.AmTr_v1.0_scaffold00003.422 evm_27.TU.AmTr_v1.0_scaffold00003.43 evm_27.TU.AmTr_v1.0_scaffold00003.439 evm_27.TU.AmTr_v1.0_scaffold00003.450 evm_27.TU.AmTr_v1.0_scaffold00003.462 evm_27.TU.AmTr_v1.0_scaffold00003.47 evm_27.TU.AmTr_v1.0_scaffold00003.50 evm_27.TU.AmTr_v1.0_scaffold00003.53 evm_27.TU.AmTr_v1.0_scaffold00003.57 evm_27.TU.AmTr_v1.0_scaffold00003.60 evm_27.TU.AmTr_v1.0_scaffold00003.71 evm_27.TU.AmTr_v1.0_scaffold00003.76 evm_27.TU.AmTr_v1.0_scaffold00003.79 evm_27.TU.AmTr_v1.0_scaffold00003.86 evm_27.TU.AmTr_v1.0_scaffold00003.88 evm_27.TU.AmTr_v1.0_scaffold00003.9 evm_27.TU.AmTr_v1.0_scaffold00003.90 evm_27.TU.AmTr_v1.0_scaffold00004.100 evm_27.TU.AmTr_v1.0_scaffold00004.101
evm_27.TU.AmTr_v1.0_scaffold00004.104 evm_27.TU.AmTr_v1.0_scaffold00004.108 evm_27.TU.AmTr_v1.0_scaffold00004.116 evm_27.TU.AmTr_v1.0_scaffold00004.122 evm_27.TU.AmTr_v1.0_scaffold00004.123 evm_27.TU.AmTr_v1.0_scaffold00004.13 evm_27.TU.AmTr_v1.0_scaffold00004.131 evm_27.TU.AmTr_v1.0_scaffold00004.140 evm_27.TU.AmTr_v1.0_scaffold00004.143 evm_27.TU.AmTr_v1.0_scaffold00004.145 evm_27.TU.AmTr_v1.0_scaffold00004.153 evm_27.TU.AmTr_v1.0_scaffold00004.156 evm_27.TU.AmTr_v1.0_scaffold00004.157 evm_27.TU.AmTr_v1.0_scaffold00004.161 evm_27.TU.AmTr_v1.0_scaffold00004.165 evm_27.TU.AmTr_v1.0_scaffold00004.166 evm_27.TU.AmTr_v1.0_scaffold00004.17 evm_27.TU.AmTr_v1.0_scaffold00004.172 evm_27.TU.AmTr_v1.0_scaffold00004.174 evm_27.TU.AmTr_v1.0_scaffold00004.175 evm_27.TU.AmTr_v1.0_scaffold00004.177 evm_27.TU.AmTr_v1.0_scaffold00004.180 evm_27.TU.AmTr_v1.0_scaffold00004.185 evm_27.TU.AmTr_v1.0_scaffold00004.187 evm_27.TU.AmTr_v1.0_scaffold00004.19
evm_27.TU.AmTr_v1.0_scaffold00004.191 evm_27.TU.AmTr_v1.0_scaffold00004.195 evm_27.TU.AmTr_v1.0_scaffold00004.199 evm_27.TU.AmTr_v1.0_scaffold00004.200 evm_27.TU.AmTr_v1.0_scaffold00004.21 evm_27.TU.AmTr_v1.0_scaffold00004.220 evm_27.TU.AmTr_v1.0_scaffold00004.222 evm_27.TU.AmTr_v1.0_scaffold00004.257 evm_27.TU.AmTr_v1.0_scaffold00004.265 evm_27.TU.AmTr_v1.0_scaffold00004.268 evm_27.TU.AmTr_v1.0_scaffold00004.269 evm_27.TU.AmTr_v1.0_scaffold00004.271 evm_27.TU.AmTr_v1.0_scaffold00004.37 evm_27.TU.AmTr_v1.0_scaffold00004.42 evm_27.TU.AmTr_v1.0_scaffold00004.44 evm_27.TU.AmTr_v1.0_scaffold00004.50 evm_27.TU.AmTr_v1.0_scaffold00004.57 evm_27.TU.AmTr_v1.0_scaffold00004.63 evm_27.TU.AmTr_v1.0_scaffold00004.68 evm_27.TU.AmTr_v1.0_scaffold00004.74 evm_27.TU.AmTr_v1.0_scaffold00004.8 evm_27.TU.AmTr_v1.0_scaffold00004.80 evm_27.TU.AmTr_v1.0_scaffold00004.85 evm_27.TU.AmTr_v1.0_scaffold00004.9 evm_27.TU.AmTr_v1.0_scaffold00004.90
evm_27.TU.AmTr_v1.0_scaffold00004.98 evm_27.TU.AmTr_v1.0_scaffold00004.99 evm_27.TU.AmTr_v1.0_scaffold00005.103 evm_27.TU.AmTr_v1.0_scaffold00005.106 evm_27.TU.AmTr_v1.0_scaffold00005.109 evm_27.TU.AmTr_v1.0_scaffold00005.124 evm_27.TU.AmTr_v1.0_scaffold00005.138 evm_27.TU.AmTr_v1.0_scaffold00005.142 evm_27.TU.AmTr_v1.0_scaffold00005.163 evm_27.TU.AmTr_v1.0_scaffold00005.169 evm_27.TU.AmTr_v1.0_scaffold00005.17 evm_27.TU.AmTr_v1.0_scaffold00005.170 evm_27.TU.AmTr_v1.0_scaffold00005.172 evm_27.TU.AmTr_v1.0_scaffold00005.174 evm_27.TU.AmTr_v1.0_scaffold00005.177 evm_27.TU.AmTr_v1.0_scaffold00005.182 evm_27.TU.AmTr_v1.0_scaffold00005.185 evm_27.TU.AmTr_v1.0_scaffold00005.188 evm_27.TU.AmTr_v1.0_scaffold00005.194 evm_27.TU.AmTr_v1.0_scaffold00005.196 evm_27.TU.AmTr_v1.0_scaffold00005.202 evm_27.TU.AmTr_v1.0_scaffold00005.204 evm_27.TU.AmTr_v1.0_scaffold00005.205 evm_27.TU.AmTr_v1.0_scaffold00005.207 evm_27.TU.AmTr_v1.0_scaffold00005.217
evm_27.TU.AmTr_v1.0_scaffold00005.219 evm_27.TU.AmTr_v1.0_scaffold00005.221 evm_27.TU.AmTr_v1.0_scaffold00005.224 evm_27.TU.AmTr_v1.0_scaffold00005.225 evm_27.TU.AmTr_v1.0_scaffold00005.248 evm_27.TU.AmTr_v1.0_scaffold00005.25 evm_27.TU.AmTr_v1.0_scaffold00005.250 evm_27.TU.AmTr_v1.0_scaffold00005.26 evm_27.TU.AmTr_v1.0_scaffold00005.42 evm_27.TU.AmTr_v1.0_scaffold00005.48 evm_27.TU.AmTr_v1.0_scaffold00005.5 evm_27.TU.AmTr_v1.0_scaffold00005.62 evm_27.TU.AmTr_v1.0_scaffold00005.64 evm_27.TU.AmTr_v1.0_scaffold00005.73 evm_27.TU.AmTr_v1.0_scaffold00005.78 evm_27.TU.AmTr_v1.0_scaffold00005.79 evm_27.TU.AmTr_v1.0_scaffold00005.9 evm_27.TU.AmTr_v1.0_scaffold00005.94 evm_27.TU.AmTr_v1.0_scaffold00005.99 evm_27.TU.AmTr_v1.0_scaffold00006.10 evm_27.TU.AmTr_v1.0_scaffold00006.100 evm_27.TU.AmTr_v1.0_scaffold00006.119 evm_27.TU.AmTr_v1.0_scaffold00006.126 evm_27.TU.AmTr_v1.0_scaffold00006.130 evm_27.TU.AmTr_v1.0_scaffold00006.132
evm_27.TU.AmTr_v1.0_scaffold00006.133 evm_27.TU.AmTr_v1.0_scaffold00006.140 evm_27.TU.AmTr_v1.0_scaffold00006.144 evm_27.TU.AmTr_v1.0_scaffold00006.145 evm_27.TU.AmTr_v1.0_scaffold00006.146 evm_27.TU.AmTr_v1.0_scaffold00006.147 evm_27.TU.AmTr_v1.0_scaffold00006.151 evm_27.TU.AmTr_v1.0_scaffold00006.158 evm_27.TU.AmTr_v1.0_scaffold00006.160 evm_27.TU.AmTr_v1.0_scaffold00006.169 evm_27.TU.AmTr_v1.0_scaffold00006.17 evm_27.TU.AmTr_v1.0_scaffold00006.175 evm_27.TU.AmTr_v1.0_scaffold00006.187 evm_27.TU.AmTr_v1.0_scaffold00006.188 evm_27.TU.AmTr_v1.0_scaffold00006.2 evm_27.TU.AmTr_v1.0_scaffold00006.204 evm_27.TU.AmTr_v1.0_scaffold00006.213 evm_27.TU.AmTr_v1.0_scaffold00006.216 evm_27.TU.AmTr_v1.0_scaffold00006.227 evm_27.TU.AmTr_v1.0_scaffold00006.228 evm_27.TU.AmTr_v1.0_scaffold00006.229 evm_27.TU.AmTr_v1.0_scaffold00006.230 evm_27.TU.AmTr_v1.0_scaffold00006.231 evm_27.TU.AmTr_v1.0_scaffold00006.232 evm_27.TU.AmTr_v1.0_scaffold00006.242
evm_27.TU.AmTr_v1.0_scaffold00006.249 evm_27.TU.AmTr_v1.0_scaffold00006.255 evm_27.TU.AmTr_v1.0_scaffold00006.264 evm_27.TU.AmTr_v1.0_scaffold00006.268 evm_27.TU.AmTr_v1.0_scaffold00006.276 evm_27.TU.AmTr_v1.0_scaffold00006.280 evm_27.TU.AmTr_v1.0_scaffold00006.281 evm_27.TU.AmTr_v1.0_scaffold00006.283 evm_27.TU.AmTr_v1.0_scaffold00006.291 evm_27.TU.AmTr_v1.0_scaffold00006.297 evm_27.TU.AmTr_v1.0_scaffold00006.30 evm_27.TU.AmTr_v1.0_scaffold00006.307 evm_27.TU.AmTr_v1.0_scaffold00006.308 evm_27.TU.AmTr_v1.0_scaffold00006.31 evm_27.TU.AmTr_v1.0_scaffold00006.310 evm_27.TU.AmTr_v1.0_scaffold00006.311 evm_27.TU.AmTr_v1.0_scaffold00006.315 evm_27.TU.AmTr_v1.0_scaffold00006.316 evm_27.TU.AmTr_v1.0_scaffold00006.320 evm_27.TU.AmTr_v1.0_scaffold00006.322 evm_27.TU.AmTr_v1.0_scaffold00006.42 evm_27.TU.AmTr_v1.0_scaffold00006.46 evm_27.TU.AmTr_v1.0_scaffold00006.5 evm_27.TU.AmTr_v1.0_scaffold00006.62 evm_27.TU.AmTr_v1.0_scaffold00006.63
evm_27.TU.AmTr_v1.0_scaffold00006.67 evm_27.TU.AmTr_v1.0_scaffold00006.69 evm_27.TU.AmTr_v1.0_scaffold00006.95 evm_27.TU.AmTr_v1.0_scaffold00006.98 evm_27.TU.AmTr_v1.0_scaffold00007.107 evm_27.TU.AmTr_v1.0_scaffold00007.108 evm_27.TU.AmTr_v1.0_scaffold00007.11 evm_27.TU.AmTr_v1.0_scaffold00007.111 evm_27.TU.AmTr_v1.0_scaffold00007.114 evm_27.TU.AmTr_v1.0_scaffold00007.123 evm_27.TU.AmTr_v1.0_scaffold00007.125 evm_27.TU.AmTr_v1.0_scaffold00007.13 evm_27.TU.AmTr_v1.0_scaffold00007.133 evm_27.TU.AmTr_v1.0_scaffold00007.135 evm_27.TU.AmTr_v1.0_scaffold00007.138 evm_27.TU.AmTr_v1.0_scaffold00007.14 evm_27.TU.AmTr_v1.0_scaffold00007.146 evm_27.TU.AmTr_v1.0_scaffold00007.147 evm_27.TU.AmTr_v1.0_scaffold00007.15 evm_27.TU.AmTr_v1.0_scaffold00007.151 evm_27.TU.AmTr_v1.0_scaffold00007.158 evm_27.TU.AmTr_v1.0_scaffold00007.166 evm_27.TU.AmTr_v1.0_scaffold00007.167 evm_27.TU.AmTr_v1.0_scaffold00007.17 evm_27.TU.AmTr_v1.0_scaffold00007.174
evm_27.TU.AmTr_v1.0_scaffold00007.181 evm_27.TU.AmTr_v1.0_scaffold00007.186 evm_27.TU.AmTr_v1.0_scaffold00007.219 evm_27.TU.AmTr_v1.0_scaffold00007.227 evm_27.TU.AmTr_v1.0_scaffold00007.228 evm_27.TU.AmTr_v1.0_scaffold00007.23 evm_27.TU.AmTr_v1.0_scaffold00007.250 evm_27.TU.AmTr_v1.0_scaffold00007.254 evm_27.TU.AmTr_v1.0_scaffold00007.258 evm_27.TU.AmTr_v1.0_scaffold00007.259 evm_27.TU.AmTr_v1.0_scaffold00007.262 evm_27.TU.AmTr_v1.0_scaffold00007.271 evm_27.TU.AmTr_v1.0_scaffold00007.278 evm_27.TU.AmTr_v1.0_scaffold00007.281 evm_27.TU.AmTr_v1.0_scaffold00007.287 evm_27.TU.AmTr_v1.0_scaffold00007.291 evm_27.TU.AmTr_v1.0_scaffold00007.294 evm_27.TU.AmTr_v1.0_scaffold00007.297 evm_27.TU.AmTr_v1.0_scaffold00007.298 evm_27.TU.AmTr_v1.0_scaffold00007.309 evm_27.TU.AmTr_v1.0_scaffold00007.317 evm_27.TU.AmTr_v1.0_scaffold00007.321 evm_27.TU.AmTr_v1.0_scaffold00007.322 evm_27.TU.AmTr_v1.0_scaffold00007.323 evm_27.TU.AmTr_v1.0_scaffold00007.324
evm_27.TU.AmTr_v1.0_scaffold00007.326 evm_27.TU.AmTr_v1.0_scaffold00007.330 evm_27.TU.AmTr_v1.0_scaffold00007.336 evm_27.TU.AmTr_v1.0_scaffold00007.341 evm_27.TU.AmTr_v1.0_scaffold00007.343 evm_27.TU.AmTr_v1.0_scaffold00007.345 evm_27.TU.AmTr_v1.0_scaffold00007.347 evm_27.TU.AmTr_v1.0_scaffold00007.352 evm_27.TU.AmTr_v1.0_scaffold00007.355 evm_27.TU.AmTr_v1.0_scaffold00007.368 evm_27.TU.AmTr_v1.0_scaffold00007.369 evm_27.TU.AmTr_v1.0_scaffold00007.376 evm_27.TU.AmTr_v1.0_scaffold00007.377 evm_27.TU.AmTr_v1.0_scaffold00007.378 evm_27.TU.AmTr_v1.0_scaffold00007.380 evm_27.TU.AmTr_v1.0_scaffold00007.384 evm_27.TU.AmTr_v1.0_scaffold00007.386 evm_27.TU.AmTr_v1.0_scaffold00007.387 evm_27.TU.AmTr_v1.0_scaffold00007.390 evm_27.TU.AmTr_v1.0_scaffold00007.397 evm_27.TU.AmTr_v1.0_scaffold00007.398 evm_27.TU.AmTr_v1.0_scaffold00007.399 evm_27.TU.AmTr_v1.0_scaffold00007.40 evm_27.TU.AmTr_v1.0_scaffold00007.406 evm_27.TU.AmTr_v1.0_scaffold00007.47
evm_27.TU.AmTr_v1.0_scaffold00007.49 evm_27.TU.AmTr_v1.0_scaffold00007.51 evm_27.TU.AmTr_v1.0_scaffold00007.52 evm_27.TU.AmTr_v1.0_scaffold00007.60 evm_27.TU.AmTr_v1.0_scaffold00007.65 evm_27.TU.AmTr_v1.0_scaffold00007.72 evm_27.TU.AmTr_v1.0_scaffold00007.75 evm_27.TU.AmTr_v1.0_scaffold00007.77 evm_27.TU.AmTr_v1.0_scaffold00007.80 evm_27.TU.AmTr_v1.0_scaffold00007.90 evm_27.TU.AmTr_v1.0_scaffold00007.99 evm_27.TU.AmTr_v1.0_scaffold00008.1 evm_27.TU.AmTr_v1.0_scaffold00008.101 evm_27.TU.AmTr_v1.0_scaffold00008.118 evm_27.TU.AmTr_v1.0_scaffold00008.12 evm_27.TU.AmTr_v1.0_scaffold00008.120 evm_27.TU.AmTr_v1.0_scaffold00008.131 evm_27.TU.AmTr_v1.0_scaffold00008.134 evm_27.TU.AmTr_v1.0_scaffold00008.14 evm_27.TU.AmTr_v1.0_scaffold00008.140 evm_27.TU.AmTr_v1.0_scaffold00008.146 evm_27.TU.AmTr_v1.0_scaffold00008.153 evm_27.TU.AmTr_v1.0_scaffold00008.165 evm_27.TU.AmTr_v1.0_scaffold00008.168 evm_27.TU.AmTr_v1.0_scaffold00008.171
evm_27.TU.AmTr_v1.0_scaffold00008.174 evm_27.TU.AmTr_v1.0_scaffold00008.176 evm_27.TU.AmTr_v1.0_scaffold00008.185 evm_27.TU.AmTr_v1.0_scaffold00008.188 evm_27.TU.AmTr_v1.0_scaffold00008.195 evm_27.TU.AmTr_v1.0_scaffold00008.202 evm_27.TU.AmTr_v1.0_scaffold00008.203 evm_27.TU.AmTr_v1.0_scaffold00008.205 evm_27.TU.AmTr_v1.0_scaffold00008.206 evm_27.TU.AmTr_v1.0_scaffold00008.208 evm_27.TU.AmTr_v1.0_scaffold00008.224 evm_27.TU.AmTr_v1.0_scaffold00008.228 evm_27.TU.AmTr_v1.0_scaffold00008.232 evm_27.TU.AmTr_v1.0_scaffold00008.241 evm_27.TU.AmTr_v1.0_scaffold00008.27 evm_27.TU.AmTr_v1.0_scaffold00008.3 evm_27.TU.AmTr_v1.0_scaffold00008.38 evm_27.TU.AmTr_v1.0_scaffold00008.43 evm_27.TU.AmTr_v1.0_scaffold00008.46 evm_27.TU.AmTr_v1.0_scaffold00008.67 evm_27.TU.AmTr_v1.0_scaffold00008.7 evm_27.TU.AmTr_v1.0_scaffold00008.96 evm_27.TU.AmTr_v1.0_scaffold00009.101 evm_27.TU.AmTr_v1.0_scaffold00009.107 evm_27.TU.AmTr_v1.0_scaffold00009.111
evm_27.TU.AmTr_v1.0_scaffold00009.114 evm_27.TU.AmTr_v1.0_scaffold00009.117 evm_27.TU.AmTr_v1.0_scaffold00009.118 evm_27.TU.AmTr_v1.0_scaffold00009.125 evm_27.TU.AmTr_v1.0_scaffold00009.126 evm_27.TU.AmTr_v1.0_scaffold00009.128 evm_27.TU.AmTr_v1.0_scaffold00009.135 evm_27.TU.AmTr_v1.0_scaffold00009.137 evm_27.TU.AmTr_v1.0_scaffold00009.14 evm_27.TU.AmTr_v1.0_scaffold00009.148 evm_27.TU.AmTr_v1.0_scaffold00009.152 evm_27.TU.AmTr_v1.0_scaffold00009.154 evm_27.TU.AmTr_v1.0_scaffold00009.155 evm_27.TU.AmTr_v1.0_scaffold00009.159 evm_27.TU.AmTr_v1.0_scaffold00009.16 evm_27.TU.AmTr_v1.0_scaffold00009.161 evm_27.TU.AmTr_v1.0_scaffold00009.165 evm_27.TU.AmTr_v1.0_scaffold00009.169 evm_27.TU.AmTr_v1.0_scaffold00009.181 evm_27.TU.AmTr_v1.0_scaffold00009.182 evm_27.TU.AmTr_v1.0_scaffold00009.195 evm_27.TU.AmTr_v1.0_scaffold00009.197 evm_27.TU.AmTr_v1.0_scaffold00009.199 evm_27.TU.AmTr_v1.0_scaffold00009.212 evm_27.TU.AmTr_v1.0_scaffold00009.220
evm_27.TU.AmTr_v1.0_scaffold00009.223 evm_27.TU.AmTr_v1.0_scaffold00009.226 evm_27.TU.AmTr_v1.0_scaffold00009.240 evm_27.TU.AmTr_v1.0_scaffold00009.243 evm_27.TU.AmTr_v1.0_scaffold00009.244 evm_27.TU.AmTr_v1.0_scaffold00009.255 evm_27.TU.AmTr_v1.0_scaffold00009.256 evm_27.TU.AmTr_v1.0_scaffold00009.259 evm_27.TU.AmTr_v1.0_scaffold00009.26 evm_27.TU.AmTr_v1.0_scaffold00009.262 evm_27.TU.AmTr_v1.0_scaffold00009.27 evm_27.TU.AmTr_v1.0_scaffold00009.270 evm_27.TU.AmTr_v1.0_scaffold00009.272 evm_27.TU.AmTr_v1.0_scaffold00009.284 evm_27.TU.AmTr_v1.0_scaffold00009.3 evm_27.TU.AmTr_v1.0_scaffold00009.30 evm_27.TU.AmTr_v1.0_scaffold00009.310 evm_27.TU.AmTr_v1.0_scaffold00009.315 evm_27.TU.AmTr_v1.0_scaffold00009.321 evm_27.TU.AmTr_v1.0_scaffold00009.323 evm_27.TU.AmTr_v1.0_scaffold00009.324 evm_27.TU.AmTr_v1.0_scaffold00009.33 evm_27.TU.AmTr_v1.0_scaffold00009.332 evm_27.TU.AmTr_v1.0_scaffold00009.338 evm_27.TU.AmTr_v1.0_scaffold00009.344
evm_27.TU.AmTr_v1.0_scaffold00009.35 evm_27.TU.AmTr_v1.0_scaffold00009.354 evm_27.TU.AmTr_v1.0_scaffold00009.355 evm_27.TU.AmTr_v1.0_scaffold00009.36 evm_27.TU.AmTr_v1.0_scaffold00009.363 evm_27.TU.AmTr_v1.0_scaffold00009.364 evm_27.TU.AmTr_v1.0_scaffold00009.38 evm_27.TU.AmTr_v1.0_scaffold00009.381 evm_27.TU.AmTr_v1.0_scaffold00009.387 evm_27.TU.AmTr_v1.0_scaffold00009.395 evm_27.TU.AmTr_v1.0_scaffold00009.402 evm_27.TU.AmTr_v1.0_scaffold00009.410 evm_27.TU.AmTr_v1.0_scaffold00009.413 evm_27.TU.AmTr_v1.0_scaffold00009.42 evm_27.TU.AmTr_v1.0_scaffold00009.420 evm_27.TU.AmTr_v1.0_scaffold00009.421 evm_27.TU.AmTr_v1.0_scaffold00009.423 evm_27.TU.AmTr_v1.0_scaffold00009.427 evm_27.TU.AmTr_v1.0_scaffold00009.428 evm_27.TU.AmTr_v1.0_scaffold00009.46 evm_27.TU.AmTr_v1.0_scaffold00009.5 evm_27.TU.AmTr_v1.0_scaffold00009.57 evm_27.TU.AmTr_v1.0_scaffold00009.60 evm_27.TU.AmTr_v1.0_scaffold00009.62 evm_27.TU.AmTr_v1.0_scaffold00009.68
evm_27.TU.AmTr_v1.0_scaffold00009.70 evm_27.TU.AmTr_v1.0_scaffold00009.78 evm_27.TU.AmTr_v1.0_scaffold00009.97 evm_27.TU.AmTr_v1.0_scaffold00010.1 evm_27.TU.AmTr_v1.0_scaffold00010.101 evm_27.TU.AmTr_v1.0_scaffold00010.110 evm_27.TU.AmTr_v1.0_scaffold00010.122 evm_27.TU.AmTr_v1.0_scaffold00010.127 evm_27.TU.AmTr_v1.0_scaffold00010.13 evm_27.TU.AmTr_v1.0_scaffold00010.130 evm_27.TU.AmTr_v1.0_scaffold00010.132 evm_27.TU.AmTr_v1.0_scaffold00010.134 evm_27.TU.AmTr_v1.0_scaffold00010.139 evm_27.TU.AmTr_v1.0_scaffold00010.143 evm_27.TU.AmTr_v1.0_scaffold00010.149 evm_27.TU.AmTr_v1.0_scaffold00010.151 evm_27.TU.AmTr_v1.0_scaffold00010.157 evm_27.TU.AmTr_v1.0_scaffold00010.168 evm_27.TU.AmTr_v1.0_scaffold00010.177 evm_27.TU.AmTr_v1.0_scaffold00010.179 evm_27.TU.AmTr_v1.0_scaffold00010.180 evm_27.TU.AmTr_v1.0_scaffold00010.183 evm_27.TU.AmTr_v1.0_scaffold00010.185 evm_27.TU.AmTr_v1.0_scaffold00010.189 evm_27.TU.AmTr_v1.0_scaffold00010.196
